# Various types of N-glycan biosynthesis - Merops nubicus (carmine bee-eater)
KEGG pathway mnb00513
Organism: Merops nubicus (carmine bee-eater) (Eukaryotes > Animals > Birds > other Telluraves)
Genes are placed on KEGG's reference pathway by orthology. The organism may not use every step.
Class: Metabolism > Glycan biosynthesis and metabolism

[Reactions]
  (Glc)3 (GlcNAc)2 (Man)9 (PP-Dol)1 + Protein asparagine => Dolichyl diphosphate + (Glc)3 (GlcNAc)2 (Man)9 (Asn)1. Protein asparagine + G00008 <=> Dolichyl diphosphate + G00009 (R05976, EC 2.4.99.18). Catalysed by dolichyl-diphosphooligosaccharide---protein glycosyltransferase: STT3A (103771275), STT3B (103773123); dolichyl-diphosphooligosaccharide---protein glycosyltransferase subunit 1 (ribophorin I): RPN1 (103775926); dolichyl-diphosphooligosaccharide---protein glycosyltransferase subunit 2 (ribophorin II): RPN2 (103774091); dolichyl-diphosphooligosaccharide---protein glycosyltransferase subunit MAGT1/TUSC3: 103771820; oligosaccharyltransferase complex subunit OSTC: 103777630.
  (GlcNAc)2 (Man)9 (Asn)1 => (GlcNAc)2 (Man)8 (Asn)1. H2O + G00011 <=> D-Mannose + G10694 (R06722, EC 3.2.1.209). Catalysed by endoplasmic reticulum Man9GlcNAc2 1,2-alpha-mannosidase: 103770701.
  (GlcNAc)2 (Man)8 (Asn)1 => (GlcNAc)2 (Man)5 (Asn)1. G10694 + 3 H2O <=> G00012 + 3 D-Mannose (R12479, EC 3.2.1.113). Catalysed by mannosyl-oligosaccharide alpha-1,2-mannosidase: MAN1C1 (103771100), MAN1A2 (103771808).
  (GlcNAc)3 (Man)5 (Asn)1 => (GlcNAc)3 (Man)3 (Asn)1. G00013 + 2 H2O <=> G00014 + 2 alpha-D-Mannose (R05984, EC 3.2.1.114). Catalysed by alpha-mannosidase II: 103781774.
  (GlcNAc)4 (Man)3 (Asn)1 => Core fucose. GDP-L-fucose + G00015 <=> GDP + Core fucose (R05988, EC 2.4.1.68). Catalysed by glycoprotein 6-alpha-L-fucosyltransferase: FUT8 (103772181).
  Core fucose => (Gal)2 (GlcNAc)4 (LFuc)1 (Man)3 (Asn)1. 2 UDP-D-galactose + Core fucose <=> 2 UDP + G00017 (R05989, EC 2.4.1.38). Catalysed by beta-1,4-galactosyltransferase 2: B4GALT2 (103781995); beta-1,4-galactosyltransferase 3: B4GALT3 (103771913).
  (GlcNAc)3 (Man)3 (Asn)1 => (GlcNAc)3 (LFuc)1 (Man)3 (Asn)1. GDP-L-fucose + G00014 <=> GDP + G10770 (R09319, EC 2.4.1.68). Catalysed by glycoprotein 6-alpha-L-fucosyltransferase: FUT8.
  (Gal)1 (GlcNAc)3 (LFuc)1 (Man)3 (Asn)1 => (Gal)1 (GlcNAc)2 (LFuc)1 (Man)3 (Asn)1. G13057 + H2O <=> N-Acetyl-D-glucosamine + G13058 (R09323, EC 3.2.1.52). Catalysed by hexosaminidase: HEXD (103773925), 103779266.
  UDP-N-acetyl-D-glucosamine + N-Acetyl-D-glucosaminyldiphosphodolichol <=> UDP + N,N'-Chitobiosyldiphosphodolichol (R05970, EC 2.4.1.141). Catalysed by beta-1,4-N-acetylglucosaminyltransferase: 103776369; beta-1,4-N-acetylglucosaminyltransferase: ALG14 (103773961).
  GDP-D-mannose + G00003 <=> GDP + G00004 (R05973, EC 2.4.1.132). Catalysed by alpha-1,3/alpha-1,6-mannosyltransferase: ALG2 (103779252).
  UDP-N-acetyl-D-glucosamine + G00015 <=> UDP + G00020 (R05987, EC 2.4.1.145). Catalysed by alpha-1,3-mannosylglycoprotein beta-1,4-N-acetylglucosaminyltransferase A/B: MGAT4B (103771775), MGAT4A (103772224), 103781800.
  G00005 + GDP-D-mannose <=> G10526 + GDP (R06127, EC 2.4.1.131). Catalysed by alpha-1,2-mannosyltransferase: ALG11 (103774803).
  G10526 + GDP-D-mannose <=> G00006 + GDP (R06128, EC 2.4.1.131). Catalysed by alpha-1,2-mannosyltransferase: ALG11.
  GDP-D-mannose + G00004 <=> GDP + G00005 (R06238, EC 2.4.1.257). Catalysed by alpha-1,3/alpha-1,6-mannosyltransferase: ALG2.
  Dolichyl phosphate D-mannose + G00006 <=> Dolichyl phosphate + G10595 (R06258, EC 2.4.1.258). Catalysed by alpha-1,3-mannosyltransferase: ALG3 (103771693).
  Dolichyl phosphate D-mannose + G10596 <=> Dolichyl phosphate + G10597 (R06260, EC 2.4.1.260). Catalysed by alpha-1,6-mannosyltransferase: ALG12 (103769297).
  Dolichyl phosphate D-mannose + G10597 <=> Dolichyl phosphate + G00007 (R06261, EC 2.4.1.261). Catalysed by alpha-1,2-mannosyltransferase: ALG9 (103778830).

[Interactions and regulation (reference wiring, genes placed by orthology)]
  103770701 [MAN1B] is linked to MAN1C1/MAN1A2 (relation type not given).

[Other genes on the map]
  HEXB (103768484): beta-hexosaminidase subunit beta [K12373; EC 3.2.1.52]
  HEXA (103776427): beta-hexosaminidase subunit alpha [K12373; EC 3.2.1.52]
  103779020: LOW QUALITY PROTEIN: alpha-1,3-mannosyl-glycoprotein 4-beta-N-acetylglucosaminyltransferase C-like [K13748; EC 2.4.1.201, 2.4.1.145]
  MGAT4C (103780585): alpha-1,3-mannosyl-glycoprotein 4-beta-N-acetylglucosaminyltransferase C [K13748; EC 2.4.1.201, 2.4.1.145]
  ST3GAL3 (103780596): CMP-N-acetylneuraminate-beta-1,4-galactoside alpha-2,3-sialyltransferase [K00781; EC 2.4.3.6]
  B4GALNT3 (103769379): beta-1,4-N-acetylgalactosaminyltransferase 3 [K09656; EC 2.4.1.244]
  CHST8 (103773088): carbohydrate sulfotransferase 8 [K09672; EC 2.8.2.-]
  103779041: carbohydrate sulfotransferase 9-like [K09673; EC 2.8.2.-]

[Compounds on the reference map, across all species]
(GlcNAc)2 (Man)9 (Asn)1; (GlcNAc)2 (Man)5 (Asn)1; (GlcNAc)3 (Man)5 (Asn)1; (GlcNAc)3 (Man)3 (Asn)1; (GlcNAc)4 (Man)3 (Asn)1; Core fucose; (Gal)2 (GlcNAc)4 (LFuc)1 (Man)3 (Asn)1; (GlcNAc)4 (Man)3 (Xyl)1 (Asn)1; (GlcNAc)2 (Man)9 (Asn)1; (GlcNAc)3 (LFuc)2 (Man)3; (GlcNAc)2 (LFuc)1 (Man)3 (Xyl)1 (Asn)1; (GlcNAc)2 (Man)8 (Asn)1; (Gal)2 (GlcNAc)4 (LFuc)1 (Man)3 (Neu5Ac)2 (Asn)1; (GlcNAc)3 (LFuc)1 (Man)3 (Asn)1; (GlcNAc)2 (Man)10 (Asn)1; (GlcNAc)2 (LFuc)2 (Man)3 (Asn)1; (GalNAc)2 (GlcNAc)4 (LFuc)1 (Man)3 (Asn)1; (GlcNAc)2 (Man)13 (Asn)1; (GalNAc)2 (GlcNAc)4 (LFuc)1 (Man)3 (S)2 (Asn)1; (Gal)2 (GlcNAc)4 (LFuc)3 (Man)3 (Xyl)1 (Asn)1; (GlcNAc)2 (Man)15 (Asn)1; (GlcNAc)2 (Man)15 (Asn)1; (GlcNAc)2 (Man)19 (Asn)1; (GlcNAc)2 (Man)23 (Asn)1; (GlcNAc)2 (Man)24 (P)1 (Asn)1; (GlcNAc)2 (Man)31 (P)1 (Asn)1; (Gal)2 (GlcNAc)4 (LFuc)1 (Man)3 (Xyl)1 (Asn)1; (GlcNAc)4 (LFuc)1 (Man)3 (Xyl)1 (Asn)1; (Gal)1 (GlcNAc)3 (LFuc)1 (Man)3 (Asn)1; (Gal)1 (GlcNAc)2 (LFuc)1 (Man)3 (Asn)1; (Gal)1 (GlcNAc)2 (LFuc)2 (Man)3 (Asn)1

[Related pathways]
  N-Glycan biosynthesis
